AGORA2 Barnesiella intestinihominis ERR1204051: Vitamin B6 metabolism
Organism: Barnesiella intestinihominis ERR1204051
7 reactions and 6 genes.

1. Erythrose 4-phosphate dehydrogenase (E4PD), EC 1.2.1.72
   D-Erythrose 4-phosphate + H2O + NAD+ <-> 4-Phospho-D-erythronate + 2 H+ + NADH  (cytosol)
   Genes: ERR1204051.contigs.RAST.CDS.624
   MetaNetX MNXR1822

2. Erythronate 4-phosphate (4per) dehydrogenase (PERD), EC 1.1.1.290
   4-Phospho-D-erythronate + NAD+ <-> H+ + NADH + 2-Oxo-3-hydroxy-4-phosphobutanoate  (cytosol)
   Genes: ERR1204051.contigs.RAST.CDS.561
   MetaNetX MNXR4160

3. O-Phospho-4-hydroxy-L-threonine:2-oxoglutarate aminotransferase (OHPBAT), EC 2.6.1.52
   L-glutamate + 2-Oxo-3-hydroxy-4-phosphobutanoate <-> 2-Oxoglutarate + O-Phospho-4-hydroxy-L-threonine  (cytosol)
   Genes: ERR1204051.contigs.RAST.CDS.2144
   MetaNetX MNXR32039

4. 4-Hydroxy-L-threonine synthase (4HTHRS), EC 4.2.3.1
   H2O + O-Phospho-4-hydroxy-L-threonine -> 4-Hydroxy-L-threonine + phosphate  (cytosol)
   Genes: ERR1204051.contigs.RAST.CDS.2601
   MetaNetX MNXR239

5. NAD-dependent threonine 4-phosphate dehydrogenase (PHTHRDH), EC 1.1.1.262
   NAD+ + O-Phospho-4-hydroxy-L-threonine <-> 2-Amino-3-oxo-4-phosphonooxybutyrate + H+ + NADH  (cytosol)
   Genes: ERR1204051.contigs.RAST.CDS.1954
   MetaNetX MNXR85368

6. pyridoxine 5-phosphate synthase (PDX5PSYN), EC 2.6.99.2
   3-Amino-2-oxopropyl phosphate + 1-deoxy-D-xylulose 5-phosphate -> 2 H2O + H+ + Pyridoxine 5-phosphate + phosphate  (cytosol)
   Genes: ERR1204051.contigs.RAST.CDS.1548
   MetaNetX MNXR8716

7. Pyridoxine biosynthesis glutamine amidotransferase (PLPS), EC 2.4.2.-
   Glyceraldehyde 3-phosphate + L-glutamine + D-ribulose 5-phosphate(2-) -> L-glutamate + 3 H2O + H+ + phosphate + Pyridoxal 5-phosphate  (cytosol)
   MetaNetX MNXR79873